Tetrahydrofolate interconversion in Plasticicumulans acidivorans

Class: One-carbon metabolism. Proteins placed by automatic annotation (unreviewed entries).

Member: glycine hydroxymethyltransferase (EC 2.1.2.1). Genes: glyA (C7443_1271, A0A317MMW9)
  (6R)-5,10-methylene-5,6,7,8-tetrahydrofolate + glycine + H2O = (6S)-5,6,7,8-tetrahydrofolate + L-serine [RHEA:15481]
Member: methylenetetrahydrofolate reductase (NADH) (EC 1.5.1.54); methylenetetrahydrofolate reductase [NAD(P)H] (EC 1.5.1.20). Genes: C7443_10212 (A0A317MXM2)
  (6S)-5-methyl-5,6,7,8-tetrahydrofolate + NAD(+) = (6R)-5,10-methylene-5,6,7,8-tetrahydrofolate + NADH + H(+) [RHEA:19821]
Member: methylenetetrahydrofolate dehydrogenase (NADP(+)) (EC 1.5.1.5); methenyltetrahydrofolate cyclohydrolase (EC 3.5.4.9). Genes: folD (C7443_104234, A0A317MX78)
  (6R)-5,10-methylene-5,6,7,8-tetrahydrofolate + NADP(+) = (6R)-5,10-methenyltetrahydrofolate + NADPH [RHEA:22812]
  (6R)-5,10-methenyltetrahydrofolate + H2O = (6R)-10-formyltetrahydrofolate + H(+) [RHEA:23700]
